Organism: Galdieria sulphuraria
Source: MapMan bin assignment (Mercator4 X4, Ensembl Plants 39)

Branching enzyme (1):
- Gasu_50970 (1,4-alpha-glucan branching enzyme)

Debranching enzyme (2):
Gasu_05830, Gasu_10920

MapMan bin: Carbohydrate metabolism > starch metabolism > synthesis
Identifier: 3.2.1
Parent bin: Carbohydrate metabolism > starch metabolism
Child terms with annotated genes: Carbohydrate metabolism > starch metabolism > synthesis > starch branching enzyme (1); Carbohydrate metabolism > starch metabolism > synthesis > starch debranching enzyme (2)
